Regulon: Potri.017G112000 targets
Species: Populus trichocarpa
Database: PlantRegMap
Method: promoter motif matches that lie in conserved elements or pass the FunTFBS conservation filter

Targets with a functional binding site (FunTFBS) (96):
Potri.001G073900, Potri.001G081400, Potri.001G128600, Potri.001G135300, Potri.001G167900, Potri.001G190800, Potri.001G204000, Potri.001G291900, Potri.002G015100, Potri.002G071100, Potri.002G089500, Potri.002G137700, Potri.002G149600, Potri.002G182400, Potri.002G222700, Potri.002G257100, Potri.003G047700, Potri.003G073000, Potri.003G077800, Potri.003G091800, Potri.003G105400, Potri.003G157100, Potri.003G198600, Potri.004G044300, Potri.004G085600,
Potri.005G024200, Potri.005G026800, Potri.005G042400, Potri.005G157300, Potri.005G166500, Potri.005G173400, Potri.005G201500, Potri.005G230500, Potri.005G256700, Potri.006G024100, Potri.006G037900, Potri.006G061700, Potri.006G075200, Potri.006G079600, Potri.006G087800, Potri.006G092400, Potri.006G149600, Potri.006G167900, Potri.006G233000, Potri.006G259800, Potri.006G259900, Potri.007G043400, Potri.007G050300, Potri.007G076200, Potri.008G015200,
Potri.008G073700, Potri.008G081600, Potri.008G125700, Potri.008G164400, Potri.008G166200, Potri.008G173600, Potri.009G034800, Potri.009G061500, Potri.009G070400, Potri.009G135300, Potri.009G151500, Potri.010G032300, Potri.010G118000, Potri.010G124400, Potri.010G162000, Potri.010G170000, Potri.010G197900, Potri.010G198000, Potri.010G211500, Potri.011G052900, Potri.011G055100, Potri.011G096500, Potri.012G046900, Potri.012G103200, Potri.013G106000,
Potri.013G118000, Potri.013G155200, Potri.014G106300, Potri.014G107200, Potri.014G135900, Potri.015G011400, Potri.015G072500, Potri.015G096600, Potri.015G101600, Potri.016G038000, Potri.016G049100, Potri.016G074500, Potri.017G116100, Potri.018G002200, Potri.018G142100, Potri.019G001800, Potri.019G033300, Potri.019G068300, Potri.019G077000, Potri.019G089900, Potri.T137100

Targets with a motif in a conserved element (394):
Potri.001G113000, Potri.013G074700, Potri.008G188400, Potri.009G031800, Potri.012G128100, Potri.014G185700, Potri.006G223000, Potri.010G183600, Potri.001G096200, Potri.005G207800, Potri.001G460400, Potri.009G080200, Potri.004G131000, Potri.T002200, Potri.006G057700, Potri.003G200000, Potri.002G187800, Potri.018G099900, Potri.013G083400, Potri.003G132000, Potri.008G038900, Potri.005G251200, Potri.006G117100, Potri.013G005000, Potri.001G191500,
Potri.002G183100, Potri.005G223700, Potri.006G007500, Potri.005G241500, Potri.015G062200, Potri.013G032000, Potri.019G046500, Potri.004G150300, Potri.008G207400, Potri.006G085300, Potri.001G106900, Potri.014G092700, Potri.005G178500, Potri.006G203000, Potri.001G069300, Potri.001G442900, Potri.006G272300, Potri.001G343800, Potri.013G061600, Potri.002G035200, Potri.010G126000, Potri.001G275800, Potri.016G074600, Potri.012G082900, Potri.005G223200,
Potri.003G193800, Potri.001G357600, Potri.002G091900, Potri.004G177100, Potri.011G065900, Potri.001G187900, Potri.014G159000, Potri.002G137000, Potri.005G021700, Potri.015G121400, Potri.013G077500, Potri.001G276200, Potri.T141000, Potri.008G088100, Potri.010G089700, Potri.014G036100, Potri.005G132700, Potri.001G157000, Potri.002G165100, Potri.001G042000, Potri.003G084500, Potri.015G095600, Potri.009G140000, Potri.006G108200, Potri.010G238400,
Potri.007G053800, Potri.005G214800, Potri.002G064900, Potri.002G211400, Potri.002G066600, Potri.011G137500, Potri.003G194900, Potri.001G326000, Potri.015G089200, Potri.012G081300, Potri.010G242800, Potri.009G016600, Potri.012G073600, Potri.013G042900, Potri.001G083700, Potri.019G049200, Potri.004G140100, Potri.015G015700, Potri.004G180600, Potri.016G033100, Potri.003G163200, Potri.005G068100, Potri.T006700, Potri.014G168100, Potri.T141200,
Potri.008G173200, Potri.001G334500, Potri.009G123300, Potri.012G023800, Potri.006G235000, Potri.011G163700, Potri.006G021200, Potri.019G035100, Potri.015G064100, Potri.018G003600, Potri.005G201400, Potri.013G060200, Potri.006G271400, Potri.013G057500, Potri.008G224600, Potri.008G223900, Potri.T071300, Potri.011G136600, Potri.009G016500, Potri.010G058700, Potri.009G008600, Potri.012G002700, Potri.014G153300, Potri.007G097400, Potri.002G087000,
Potri.001G436900, Potri.014G159300, Potri.008G113600, Potri.015G077100, Potri.001G104000, Potri.002G039100, Potri.008G169500, Potri.012G035200, Potri.001G066800, Potri.001G181900, Potri.017G036900, Potri.005G132500, Potri.007G021500, Potri.015G002200, Potri.014G117300, Potri.001G404400, Potri.006G173600, Potri.011G056900, Potri.009G106100, Potri.018G018200, Potri.013G139800, Potri.014G100500, Potri.014G104800, Potri.014G009200, Potri.005G132900,
Potri.008G157800, Potri.T140900, Potri.003G006300, Potri.004G123100, Potri.014G085800, Potri.013G027100, Potri.009G092300, Potri.010G082600, Potri.010G149300, Potri.008G203400, Potri.019G080000, Potri.T140800, Potri.008G040900, Potri.013G068800, Potri.002G043500, Potri.005G040600, Potri.006G095300, Potri.006G158400, Potri.015G136800, Potri.010G209900, Potri.009G101600, Potri.019G010500, Potri.006G254000, Potri.001G054300, Potri.006G041100,
Potri.005G049800, Potri.005G174000, Potri.004G227400, Potri.006G243500, Potri.010G100700, Potri.008G142500, Potri.002G129900, Potri.007G110700, Potri.007G004600, Potri.001G238600, Potri.013G028700, Potri.001G004100, Potri.001G062000, Potri.017G116200, Potri.010G129200, Potri.019G028000, Potri.012G093100, Potri.016G091000, Potri.013G130100, Potri.001G424600, Potri.009G119500, Potri.002G080000, Potri.006G250700, Potri.001G340900, Potri.001G002300,
Potri.014G170600, Potri.006G157100, Potri.005G132300, Potri.010G201700, Potri.008G005100, Potri.009G148900, Potri.018G149000, Potri.011G075000, Potri.008G117100, Potri.002G149300, Potri.018G104700, Potri.T002700, Potri.010G169300, Potri.010G231800, Potri.001G343100, Potri.006G188900, Potri.006G067900, Potri.002G002800, Potri.001G265500, Potri.009G007900, Potri.009G100200, Potri.009G036700, Potri.001G163100, Potri.001G216000, Potri.006G167800,
Potri.005G128900, Potri.006G089600, Potri.010G195800, Potri.007G027100, Potri.018G015600, Potri.006G056000, Potri.018G025500, Potri.008G119800, Potri.002G173500, Potri.011G046100, Potri.004G117700, Potri.013G148200, Potri.014G051700, Potri.008G161100, Potri.009G126000, Potri.008G085500, Potri.006G114900, Potri.004G056900, Potri.019G010300, Potri.008G224400, Potri.018G083400, Potri.006G035100, Potri.009G011600, Potri.015G025000, Potri.008G086200,
Potri.002G084700, Potri.001G031800, Potri.006G083200, Potri.008G219800, Potri.005G194200, Potri.001G235300, Potri.004G117100, Potri.006G254700, Potri.019G058200, Potri.002G024400, Potri.018G053700, Potri.016G013900, Potri.001G317800, Potri.008G094000, Potri.010G129600, Potri.011G071500, Potri.001G252600, Potri.003G073900, Potri.013G054000, Potri.015G143000, Potri.006G046000, Potri.010G089100, Potri.009G027200, Potri.019G084500, Potri.004G156000,
Potri.014G186600, Potri.010G078400, Potri.003G185200, Potri.T081400, Potri.001G309100, Potri.009G117300, Potri.018G016400, Potri.001G240400, Potri.006G131100, Potri.009G038300, Potri.005G170900, Potri.004G003100, Potri.013G129900, Potri.T134300, Potri.001G298300, Potri.002G119200, Potri.002G116600, Potri.013G036300, Potri.003G046100, Potri.T152800, Potri.001G339100, Potri.005G152800, Potri.004G143400, Potri.005G186900, Potri.002G152200,
Potri.009G061900, Potri.013G114000, Potri.005G005500, Potri.011G112400, Potri.010G187100, Potri.001G170500, Potri.005G227900, Potri.008G096400, Potri.018G048700, Potri.015G079200, Potri.008G049400, Potri.006G135600, Potri.004G170800, Potri.019G104800, Potri.008G062200, Potri.016G002200, Potri.003G222600, Potri.005G055300, Potri.011G074800, Potri.015G057900, Potri.012G066600, Potri.014G086500, Potri.004G048900, Potri.007G104700, Potri.001G185800,
Potri.T060800, Potri.010G220000, Potri.005G138100, Potri.001G087700, Potri.001G141800, Potri.014G134300, Potri.015G024900, Potri.018G023200, Potri.008G086100, Potri.006G234300, Potri.006G087700, Potri.001G438300, Potri.010G160100, Potri.T126000, Potri.015G091100, Potri.007G027000, Potri.005G132800, Potri.010G113300, Potri.009G089000, Potri.019G080900, Potri.005G175800, Potri.008G152800, Potri.007G066700, Potri.014G114300, Potri.016G133600,
Potri.008G158800, Potri.017G026500, Potri.005G218200, Potri.011G057800, Potri.009G111400, Potri.005G196300, Potri.004G180700, Potri.011G074900, Potri.014G094200, Potri.T121400, Potri.008G172400, Potri.002G060100, Potri.014G091200, Potri.010G038200, Potri.019G109200, Potri.010G017900, Potri.019G087000, Potri.016G143300, Potri.005G208700, Potri.014G193200, Potri.013G134300, Potri.008G208800, Potri.016G105000, Potri.006G246400, Potri.002G037600,
Potri.019G032700, Potri.009G110400, Potri.014G125600, Potri.009G092900, Potri.005G128800, Potri.T074400, Potri.001G122600, Potri.011G156600, Potri.013G012000, Potri.003G182300, Potri.009G031300, Potri.013G038100, Potri.008G158100, Potri.003G100100, Potri.016G086300, Potri.015G054300, Potri.001G029600, Potri.010G255600, Potri.018G043900
